Organism: Pseudomonas kribbensis. Proteins placed by automatic annotation (unreviewed entries).

Sub-pathway: N-carbamoylputrescine from agmatine
Step 1 of 1: agmatine deiminase (EC 3.5.3.12). Genes: aguA (DLD99_01485, A0A345RIT2), aguA (DLD99_11415, A0A345RP39)
  agmatine + H2O = N-carbamoylputrescine + NH4(+) [RHEA:18037]

Pathway: putrescine biosynthesis via agmatine pathway (amine and polyamine biosynthesis) in Pseudomonas kribbensis.
